L-valine degradation in Climacteris rufus

Class: Amino-acid degradation. Proteins placed by automatic annotation (unreviewed entries).

Member: 3-hydroxyisobutyryl-CoA hydrolase (EC 3.1.2.4). Genes: Hibch (CLIRUF_R03358, A0A7K6QBA1)
  3-hydroxy-2-methylpropanoyl-CoA + H2O = 3-hydroxy-2-methylpropanoate + CoA + H(+) [RHEA:20888]
